Pathway: Protein export - Caballeronia cordobensis
KEGG pathway bue03060
Organism: Caballeronia cordobensis (Prokaryotes > Bacteria > Betaproteobacteria > Caballeronia)
Genes are placed on KEGG's reference pathway by orthology. The organism may not use every step.
Class: Genetic Information Processing > Folding, sorting and degradation

The protein export is the active transport of proteins from the cytoplasm to the exterior of the cell, or to the periplasmic compartment in Gram-negative bacteria. The sec dependent pathway is the general protein export system that transports newly synthesized proteins into or across the cell membrane. The translocation channel is formed from a conserved trimeric membrane protein complex, called the Sec61/SecY complex. The twin-arginine translocation (Tat) pathway is another protein transport system that transports folded proteins in bacteria, archaea, and chloroplasts. Many Tat systems comprise three functionally different membrane proteins, TatA, TatB, and TatC, but TatA and TatE seem to have overlapping functions, with TatA having by far the more important role.

## Genes
secY (BRPE67_ACDS25070): protein translocase subunit SecY [K03076]
secE (BRPE67_ACDS25410): protein translocase subunit SecE [K03073]
secG (BRPE67_ACDS17500): preprotein translocase, SecG subunit [K03075]
secD (BRPE67_ACDS03500): protein translocase subunit SecD [K03072]
secF (BRPE67_ACDS03490): protein-export membrane protein SecF [K03074]
yajC (BRPE67_ACDS03510): preprotein translocase, YajC subunit [K03210]
yidC (BRPE67_ACDS28560): membrane protein insertase YidC [K03217]
secA (BRPE67_ACDS23520): protein translocase subunit SecA [K03070; EC 7.4.2.8]
secB (BRPE67_ACDS01940): protein-export protein SecB [K03071]
ffh (BRPE67_ACDS23310): signal recognition particle protein [K03106; EC 3.6.5.4]
ftsY (BRPE67_ACDS02290): signal recognition particle receptor FtsY [K03110]
tatA_E (BRPE67_ACDS24420): Sec-independent protein translocase protein TatA [K03116]
tatB (BRPE67_ACDS24410): Sec-independent protein translocase protein TatB [K03117]
tatC (BRPE67_ACDS24400): Sec-independent protein translocase protein TatC [K03118]
BRPE67_ACDS19580: signal peptidase I [K03100; EC 3.4.21.89]
lspA (BRPE67_ACDS05360): lipoprotein signal peptidase [K03101; EC 3.4.23.36]
